Biosynthesis of various plant secondary metabolites - Polaribacter sp. Q13
KEGG pathway polq00999
Organism: Polaribacter sp. Q13 (Prokaryotes > Bacteria > Bacteroidota > Polaribacter)
The steps and any description are KEGG's general ones. This genome's genes are matched to them by orthology.
Class: Metabolism > Biosynthesis of other secondary metabolites

## Reactions
- L-Methionine => S-Adenosyl-L-methionine. Orthophosphate + Diphosphate + S-Adenosyl-L-methionine <=> ATP + L-Methionine + H2O (R00177, EC 2.5.1.6). Catalysed by S-adenosylmethionine synthetase: metK (JOP69_14955).
- cis-beta-D-Glucosyl-2-hydroxycinnamate => cis-2-Hydroxycinnamate. cis-beta-D-Glucosyl-2-hydroxycinnamate + H2O <=> cis-2-Hydroxycinnamate + D-Glucose (R04998, EC 3.2.1.21). Catalysed by beta-glucosidase: JOP69_01405, JOP69_01445, JOP69_01815, JOP69_01920, JOP69_02130, JOP69_02860, JOP69_04630, JOP69_09875, JOP69_16995, JOP69_17000; beta-glucosidase: JOP69_16985.
